# Lipid metabolism > lipid trafficking > endoplasmic reticulum-plasma membrane lipid transfer

Organism: Oryza sativa ssp. indica
Source: MapMan bin assignment (PLAZA 5.0)

Lipid metabolism > lipid trafficking > endoplasmic reticulum-plasma membrane lipid transfer > lipid transfer protein (ORP3a) (1):
- OsR498G0305665500.01

Lipid metabolism > lipid trafficking > endoplasmic reticulum-plasma membrane lipid transfer > endoplasmic reticulum-plasma membrane tethering protein (SYTa/b/c) (4):
OsR498G0102219200.01 OsR498G0102219400.01 OsR498G0203676600.01 OsR498G0917877800.01

Identifier: 5.8.1
Parent bin: Lipid metabolism > lipid trafficking
Child terms with annotated genes: Lipid metabolism > lipid trafficking > endoplasmic reticulum-plasma membrane lipid transfer > lipid transfer protein (ORP3a) (1); Lipid metabolism > lipid trafficking > endoplasmic reticulum-plasma membrane lipid transfer > endoplasmic reticulum-plasma membrane tethering protein (SYTa/b/c) (4)
